# Pertussis - Laribacter hongkongensis
KEGG pathway lhk05133
Organism: Laribacter hongkongensis (Prokaryotes > Bacteria > Betaproteobacteria > Laribacter)
Genes are placed on KEGG's reference pathway by orthology. The organism may not use every step.
Only part of this genome's gene assignments is listed here.
Class: Human Diseases > Infectious disease: bacterial

[Genes]
  LHK_02523: fimbrial biogenesis outer membrane usher protein [K07347]
  LHK_00138: Outer membrane protein [K12340]
  natC (LHK_02825): NatC [K12340]
  LHK_03209: PagP protein [K12973; EC 2.3.1.251]
